lipoxygenase mediated pathway of arachidonic acid metabolism
Ictidomys tridecemlineatus, Rat Genome Database Pathway Ontology annotations

Lipoxygenase pathway is one of three major routes of arachidonic acid oxygenation

Identifier: PW:0000462
Parent terms: is a arachidonic acid metabolic pathway
Child terms with annotated genes: leukotriene metabolic pathway (4)
Evidence codes: ISO sequence orthology

Genes annotated directly (7):
- Ltc4s (leukotriene C4 synthase): ISO PMID:17517102
- Lta4h (leukotriene A4 hydrolase): ISO PMID:17517102
- Alox15b (arachidonate 15-lipoxygenase type B): ISO PMID:12432923
- Alox15 (arachidonate 15-lipoxygenase): ISO PMID:8117750
- Alox12b (arachidonate 12-lipoxygenase, 12R type): ISO PMID:12432922
- Alox5 (arachidonate 5-lipoxygenase): ISO PMID:15107407; ISO PMID:17517102
- Alox5ap (arachidonate 5-lipoxygenase activating protein): ISO PMID:17517102; ISO PMID:2300173
